Organism: Mus musculus (translated from human by orthology)

Regulation collected from pathway and interaction resources:
1. Signalling regulators without a cited paper, each activates [this gene product]: Cdkn1a [Cui2007, Wang]; Foxa2, Mlxipl [Wang]
2. Mlxipl (Carbohydrate-responsive element-binding protein) induces transcription of [this gene product] [ExTRI, NTNU.Curated; PMID 10092507, 11470916, 12087089, 16644726, 17341548, 19406844, 19631660, 20100709, 20382893, 21453770, 22338092, 23530060]
3. Hnf4a (Hepatocyte nuclear factor 4-alpha) induces transcription of [this gene product] [ENCODE-distal, ENCODE-proximal, ExTRI, HOCOMOCO, JASPAR, KEGG, NTNU.Curated, PAZAR, DoRothEA confidence A; PMID 10787435, 16644726, 19406844, 23530060, 7755551, 8132632, 8246989, 8314745, 9210417, 9699482]
4. Usf1 (Upstream stimulatory factor 1) induces transcription of [this gene product] [ExTRI, RegNetwork, TFactS, TRED, TRRUST, DoRothEA confidence A; PMID 10497199, 10976753, 12087089, 12177166, 7755551, 7852331, 8246989, 8314745]
5. Myc (Myc proto-oncogene protein) induces transcription of [this gene product] [ExTRI, NTNU.Curated; PMID 17341548, 20382893, 9699482]
6. Usf2 (Upstream stimulatory factor 2) induces transcription of [this gene product] [ExTRI, NTNU.Curated, RegNetwork, TRED, TRRUST, DoRothEA confidence A; PMID 12087089, 7852331, 9252379]
7. Foxo1 (Forkhead box protein O1) represses transcription of [this gene product] [ExTRI, NTNU.Curated, TFactS; PMID 16492665, 23056614]
8. Mlx induces transcription of [this gene product] [ExTRI, NTNU.Curated; PMID 16644726, 20382893]
9. Nr2f2 (COUP transcription factor 2) represses transcription of [this gene product] [ExTRI, GEREDB, PAZAR; PMID 10497199, 9580705]
10. Ppara (Peroxisome proliferator-activated receptor alpha) induces transcription of [this gene product] [ExTRI, GEREDB, NTNU.Curated; PMID 10787435, 16644726]
11. Srebf1 (Sterol regulatory element-binding protein 1) induces transcription of [this gene product] [ENCODE-distal, ENCODE-proximal, GEREDB, TFactS; PMID 12177166, 14985368]
12. Creb1 (Cyclic AMP-responsive element-binding protein 1) induces transcription of [this gene product] [ExTRI, NTNU.Curated; PMID 19406844]
13. Gata1 (Erythroid transcription factor) induces transcription of [this gene product] [ENCODE-proximal, ExTRI, NTNU.Curated; PMID 8449904]
14. Max (Protein max) induces transcription of [this gene product] [ExTRI, NTNU.Curated; PMID 17341548]
15. Binding partners, no direction known: Mlxip [KEGG]

Target: Pklr
Identifier: D3Z2C4